Glutathione metabolism - Helicobacter heilmannii
KEGG pathway hhm00480
Organism: Helicobacter heilmannii (Prokaryotes > Bacteria > Campylobacterota > Helicobacter)
Derived from the reference map by orthology, which does not show that the pathway is active here.
Class: Metabolism > Metabolism of other amino acids

Reactions
  Glutathione => Cys-Gly + L-Glutamate. Glutathione + H2O <=> Cys-Gly + L-Glutamate (R00494, EC 3.4.19.13). Catalysed by gamma-glutamyltranspeptidase / glutathione hydrolase: BN341_4310.
  Cys-Gly => Glycine + L-Cysteine. Cys-Gly + H2O <=> L-Cysteine + Glycine (R00899, EC 3.4.11.1). Catalysed by leucyl aminopeptidase: BN341_15680.
  Glutathione + L-Amino acid => (5-L-Glutamyl)-L-amino acid + Cys-Gly. Glutathione + L-Amino acid <=> Cys-Gly + (5-L-Glutamyl)-L-amino acid (R01262, EC 2.3.2.2). Catalysed by gamma-glutamyltranspeptidase / glutathione hydrolase: BN341_4310.
  R-S-Glutathione => R-S-Cysteinylglycine + L-Glutamate. R-S-Glutathione + H2O <=> R-S-Cysteinylglycine + L-Glutamate (R03916, EC 2.3.2.2). Catalysed by gamma-glutamyltranspeptidase / glutathione hydrolase: BN341_4310.
  R-S-Cysteinylglycine => S-Substituted L-cysteine + Glycine. R-S-Cysteinylglycine + H2O <=> S-Substituted L-cysteine + Glycine (R04951, EC 3.4.11.1). Catalysed by leucyl aminopeptidase: BN341_15680.
  NADP+ => NADPH. Isocitrate + NADP+ <=> 2-Oxoglutarate + CO2 + NADPH + H+ (R00267, EC 1.1.1.42). Catalysed by isocitrate dehydrogenase: BN341_13130.
  NADP+ => NADPH. beta-D-Glucose 6-phosphate + NADP+ <=> D-Glucono-1,5-lactone 6-phosphate + NADPH + H+ (R02736, EC 1.1.1.363, 1.1.1.49). Catalysed by glucose-6-phosphate 1-dehydrogenase: BN341_19390, BN341_19420.
  Putrescine => Spermidine. S-Adenosylmethioninamine + Putrescine <=> 5'-Methylthioadenosine + Spermidine (R01920, EC 2.5.1.16). Catalysed by spermidine synthase: BN341_4300.
  Cadaverine => Aminopropylcadaverine. S-Adenosylmethioninamine + Cadaverine <=> 5'-Methylthioadenosine + Aminopropylcadaverine (R08359, EC 2.5.1.16). Catalysed by spermidine synthase: BN341_4300.
